Organism: Desulfosediminicola ganghwensis IMCC35004, genome GCF_005116675.2 (Thermodesulfobacteriota); 13 of 18 orthologous groups of one pathway present.

- Glk, Glucokinase (COG0837; EC 2.7.1.2): FCL45_RS07505 (WP_228721493.1, 338 aa)
  D-glucose + ATP = D-glucose 6-phosphate + ADP + H(+)
- Pgi, Glucose-6-phosphate isomerase (COG0166; EC 5.3.1.9): FCL45_RS23935 (WP_136795194.1, 541 aa)
  alpha-D-glucose 6-phosphate = beta-D-fructose 6-phosphate
- PfkA, 6-phosphofructokinase, ATP- or PPi-dependent (COG0205; EC 2.7.1.11;EC 2.7.1.90): FCL45_RS18740 (WP_136799105.1, 376 aa), FCL45_RS22200 (WP_136798133.1, 371 aa)
  beta-D-fructose 6-phosphate + ATP = beta-D-fructose 1,6-bisphosphate + ADP + H(+); beta-D-fructose 6-phosphate + diphosphate = beta-D-fructose 1,6-bisphosphate + phosphate + H(+)
- RbsK, 6-phosphofructokinase, ribokinase family (COG0524; EC 2.7.1.11): FCL45_RS00760 (WP_136795540.1, 293 aa), FCL45_RS10915 (WP_136799364.1, 306 aa), FCL45_RS13570 (WP_136795942.1, 287 aa)
  beta-D-fructose 6-phosphate + ATP = beta-D-fructose 1,6-bisphosphate + ADP + H(+)
- Fba, Fructose bisphosphate aldolase, class II (COG0191; EC 4.1.2.13): FCL45_RS10240 (WP_136796334.1, 326 aa), FCL45_RS19075 (WP_136797766.1, 423 aa)
  beta-D-fructose 1,6-bisphosphate = D-glyceraldehyde 3-phosphate + dihydroxyacetone phosphate
- TpiA, Triosephosphate isomerase (COG0149; EC 5.3.1.1): FCL45_RS04285 (WP_136799398.1, 251 aa), FCL45_RS06360 (WP_136798584.1, 252 aa), FCL45_RS23975 (WP_167495608.1, 250 aa)
  D-glyceraldehyde 3-phosphate = dihydroxyacetone phosphate
- GapA, Glyceraldehyde-3-phosphate dehydrogenase (COG0057; EC 1.2.1.12): FCL45_RS04300 (WP_136799396.1, 334 aa), FCL45_RS06345 (WP_136798581.1, 405 aa), FCL45_RS08950 (WP_136798234.1, 339 aa), FCL45_RS23765 (WP_136795162.1, 334 aa)
  D-glyceraldehyde 3-phosphate + phosphate + NAD(+) = (2R)-3-phospho-glyceroyl phosphate + NADH + H(+)
- Pgk, 3-phosphoglycerate kinase (COG0126; EC 2.7.2.3): FCL45_RS04290 (WP_176360000.1, 394 aa), FCL45_RS06355 (WP_136798583.1, 392 aa)
  (2R)-3-phosphoglycerate + ATP = (2R)-3-phospho-glyceroyl phosphate + ADP
- GpmA, Phosphoglycerate mutase, BPG-dependent (COG0588; EC 5.4.2.11): FCL45_RS24995 (WP_176360019.1, 198 aa)
  (2R)-2-phosphoglycerate = (2R)-3-phosphoglycerate
- GpmI, Phosphoglycerate mutase, BPG-independent (COG0696; EC 5.4.2.12): FCL45_RS04280 (WP_217907665.1, 548 aa), FCL45_RS16685 (WP_136799201.1, 544 aa)
  (2R)-2-phosphoglycerate = (2R)-3-phosphoglycerate
- ApgM, Phosphoglycerate mutase, BPG-independent, archaeal type (COG3635; EC 5.4.2.12): FCL45_RS08150 (WP_136799882.1, 405 aa)
  (2R)-2-phosphoglycerate = (2R)-3-phosphoglycerate
- Eno, Enolase (COG0148; EC 4.2.1.11): FCL45_RS04295 (WP_136799397.1, 426 aa), FCL45_RS08765 (WP_136798200.1, 424 aa)
  (2R)-2-phosphoglycerate = phosphoenolpyruvate + H2O
- PykF, Pyruvate kinase (COG0469; EC 2.7.1.40): FCL45_RS04305 (WP_136799395.1, 471 aa), FCL45_RS07240 (WP_136799616.1, 471 aa), FCL45_RS10265 (WP_136796339.1, 584 aa), FCL45_RS18280 (WP_136798514.1, 471 aa)
  pyruvate + ATP = phosphoenolpyruvate + ADP + H(+)
Not found in this genome: Hxk (COG5026), OxdD (COG2140), Pfk2 (COG4809), Fba1 (COG3588), FbaB (COG1830)

Pathway or system: Glycolysis.
